3,4-dihydroxybenzoate biosynthesis in Burkholderia dolosa

Class: Aromatic compound metabolism. Proteins placed by automatic annotation (unreviewed entries).

Sub-pathway: 3,4-dihydroxybenzoate from 3-dehydroquinate
Step 2 of 2: 3-dehydroshikimate dehydratase (EC 4.2.1.118). Genes: I6K02_22990 (A0A892I8K7)
  3-dehydroshikimate = 3,4-dihydroxybenzoate + H2O [RHEA:24848]
